NADH dehydrogenase in Novisyntrophococcus fermenticellae JN500902

Genome GCF_018866245.1 (Clostridia); 3 of 15 orthologous groups present.

- NuoI, Formate hydrogenlyase subunit 6/NADH:ubiquinone oxidoreductase 23 kD subunit (chain I) (COG1143; EC 7.1.1.2): KNL20_RS03330 (WP_230399226.1, 66 aa), KNL20_RS06945 (WP_230399868.1, 268 aa), KNL20_RS09005 (WP_230397443.1, 263 aa), KNL20_RS11125 (WP_230397819.1, 56 aa), KNL20_RS15600 (WP_230398617.1, 626 aa)
  a ubiquinone + NADH + 5 H(+)(in) = a ubiquinol + NAD(+) + 4 H(+)(out)
- NuoF, NADH:ubiquinone oxidoreductase, NADH-binding 51 kD subunit (chain F) (COG1894; EC 7.1.1.2): KNL20_RS07940 (WP_230397249.1, 627 aa), KNL20_RS15600 (WP_230398617.1, 626 aa)
  a ubiquinone + NADH + 5 H(+)(in) = a ubiquinol + NAD(+) + 4 H(+)(out)
- NuoE, NADH:ubiquinone oxidoreductase 24 kD subunit (chain E) (COG1905; EC 7.1.1.2): KNL20_RS07945 (WP_230397250.1, 159 aa), KNL20_RS15595 (WP_230398616.1, 159 aa)
  a ubiquinone + NADH + 5 H(+)(in) = a ubiquinol + NAD(+) + 4 H(+)(out)
Not found in this genome: NuoB (COG0377), NuoD (COG0649), NuoK (COG0713), NuoA (COG0838), NuoJ (COG0839), NuoC (COG0852), NuoH (COG1005), NuoN (COG1007), NuoM (COG1008), NuoL (COG1009), NuoG (COG1034), NDUFA12 (COG3761)
